D-Amino acid metabolism - Glaciimonas sp. PAMC28666
KEGG pathway glc00470
Organism: Glaciimonas sp. PAMC28666 (Prokaryotes > Bacteria > Betaproteobacteria > Glaciimonas)
Derived from the reference map by orthology, which does not show that the pathway is active here.
Class: Metabolism > Metabolism of other amino acids

[Reactions]
- 2,5-Dioxopentanoate => 2-Oxoglutarate. 2,5-Dioxopentanoate + NADP+ + H2O <=> 2-Oxoglutarate + NADPH + H+ (R00264, EC 1.2.1.26). Catalysed by 2,5-dioxopentanoate dehydrogenase: JQN73_14930, JQN73_15090, JQN73_20720.
- D-Ornithine <=> 5-Amino-2-oxopentanoic acid. D-Ornithine + 2-Oxo acid <=> 5-Amino-2-oxopentanoic acid + D-Amino acid (R02459, EC 2.6.1.21). Catalysed by D-alanine transaminase: JQN73_07835.
- D-Arginine <=> 5-Guanidino-2-oxopentanoate. D-Arginine + 2-Oxo acid <=> 5-Guanidino-2-oxopentanoate + D-Amino acid (R02924, EC 2.6.1.21). Catalysed by D-alanine transaminase: JQN73_07835.
- L-Arginine <=> D-Arginine (R00567, EC 5.1.1.10). Catalysed by amino-acid racemase: JQN73_06275.
- L-Alanine <=> D-Alanine (R00401, EC 5.1.1.1). Catalysed by alanine racemase: alr (JQN73_00730).
- D-Alanine <=> Pyruvate. D-Alanine + 2-Oxoglutarate <=> Pyruvate + D-Glutamate (R01148, EC 2.6.1.21). Catalysed by D-alanine transaminase: JQN73_07835.
- D-Alanine => D-Alanyl-D-alanine. ATP + 2 D-Alanine <=> ADP + Orthophosphate + D-Alanyl-D-alanine (R01150, EC 6.3.2.4). Catalysed by D-alanine-D-alanine ligase: JQN73_06570.
- D-Alanine <=> Pyruvate. D-Amino acid + Pyruvate <=> 2-Oxo acid + D-Alanine (R01344, EC 2.6.1.21). Catalysed by D-alanine transaminase: JQN73_07835.
- L-Glutamine <=> D-Glutamine (R00579, EC 5.1.1.10). Catalysed by amino-acid racemase: JQN73_06275.
- D-Glutamate => UDP-N-acetylmuramoyl-L-alanyl-D-glutamate. ATP + UDP-N-acetylmuramoyl-L-alanine + D-Glutamate <=> ADP + Orthophosphate + UDP-N-acetylmuramoyl-L-alanyl-D-glutamate (R02783, EC 6.3.2.9). Catalysed by UDP-N-acetylmuramoylalanine--D-glutamate ligase: JQN73_06590.
- L-Glutamate <=> D-Glutamate (R00260, EC 5.1.1.3). Catalysed by glutamate racemase: murI (JQN73_02915).
- L-Serine <=> D-Serine (R00589, EC 5.1.1.10). Catalysed by amino-acid racemase: JQN73_06275.
- D-Serine <=> Pyruvate. D-Serine <=> Pyruvate + Ammonia (R00221, EC 4.3.1.18). Catalysed by D-serine dehydratase: JQN73_15595, JQN73_22130.
- L-Ornithine <=> D-Ornithine (R00672, EC 5.1.1.10). Catalysed by amino-acid racemase: JQN73_06275.
- D-Phenylalanine => Phenylpyruvate. D-Phenylalanine + H2O + Quinone <=> Phenylpyruvate + Ammonia + Hydroquinone (R01374, EC 1.4.5.1). Catalysed by D-amino-acid dehydrogenase: JQN73_01145, JQN73_05050, JQN73_06055, JQN73_09220, JQN73_21890.
- D-Phenylalanine <=> Phenylpyruvate. D-Phenylalanine + 2-Oxoglutarate <=> Phenylpyruvate + D-Glutamate (R01582, EC 2.6.1.21). Catalysed by D-alanine transaminase: JQN73_07835.
- L-Cysteine <=> D-Cysteine (R00903, EC 5.1.1.10). Catalysed by amino-acid racemase: JQN73_06275.
- L-Proline <=> D-Proline (R01255, EC 5.1.1.4). Catalysed by proline racemase: JQN73_04590.
- LL-2,6-Diaminoheptanedioate <=> meso-2,6-Diaminoheptanedioate (R02735, EC 5.1.1.7). Catalysed by diaminopimelate epimerase: dapF (JQN73_07055).
- meso-2,6-Diaminoheptanedioate => L-Lysine. meso-2,6-Diaminoheptanedioate <=> L-Lysine + CO2 (R00451, EC 4.1.1.20). Catalysed by diaminopimelate decarboxylase: lysA (JQN73_10135).
- L-Lysine <=> D-Lysine (R00460, EC 5.1.1.10). Catalysed by amino-acid racemase: JQN73_06275.
- D-Lysine => 6-Amino-2-oxohexanoate. D-Lysine + 2-Oxo acid <=> 6-Amino-2-oxohexanoate + D-Amino acid (R02851, EC 2.6.1.21). Catalysed by D-alanine transaminase: JQN73_07835.
